Chromatin organisation > post-translational histone modification > histone lysine methylation > histone methylation reader activities > histone H3K36 methylation reader (EML)
Zea mays, MapMan bin assignment (PLAZA 5.0)

Identifier: 12.3.3.9.2
Parent bin: Chromatin organisation > post-translational histone modification > histone lysine methylation > histone methylation reader activities

Genes assigned to this bin (5):
- LOC100193058 (uncharacterized LOC100193058)
- LOC100284576 (ENT domain containing protein)
- LOC100276211 (uncharacterized LOC100276211)
- LOC100125653 (r-interacting factor 1)
- LOC100284072 (ENT domain containing protein)
